Prostaglandin biosynthesis in Oreotrochilus melanogaster

Class: Lipid metabolism. Proteins placed by automatic annotation (unreviewed entries).

Member: prostaglandin-E synthase (EC 5.3.99.3). Genes: Ptges2 (OREMEL_R11661, A0A7L3NG20)
  prostaglandin H2 = prostaglandin E2 [RHEA:12893]
  prostaglandin H2 = (12S)-hydroxy-(5Z,8E,10E)-heptadecatrienoate + malonaldehyde [RHEA:48644]
Member. Genes: Ptgs2 (OREMEL_R07484, A0A7L3NMK5)
  (9Z,12Z)-octadecadienoate + AH2 + O2 = (13S)-hydroxy-(9Z,11E)-octadecadienoate + A + H2O [RHEA:75451]
  (9Z,12Z)-octadecadienoate + AH2 + O2 = (13R)-hydroxy-(9Z,11E)-octadecadienoate + A + H2O [RHEA:75455]
  (9Z,12Z)-octadecadienoate + AH2 + O2 = (9R)-hydroxy-(10E,12Z)-octadecadienoate + A + H2O [RHEA:75447]
  (9Z,12Z)-octadecadienoate + AH2 + O2 = (9S)-hydroxy-(10E,12Z)-octadecadienoate + A + H2O [RHEA:75459]
